Galactose metabolism in Liquorilactobacillus mali KCTC 3596 = DSM 20444

Class: Carbohydrate metabolism. Proteins placed by automatic annotation (unreviewed entries).

Member: UDP-glucose 4-epimerase (EC 5.1.3.2). Genes: FD00_GL001934 (A0A0R2DZQ4), FD00_GL000161 (A0A0R2ED37)
  UDP-alpha-D-glucose = UDP-alpha-D-galactose [RHEA:22168]
